Organism: Canis lupus familiaris

Ligands in cell-cell communication lists:
CSF3 (Granulocyte colony-stimulating factor): listed by ConnectomeDB2025; inferred from the human pair; PMID 10364174, 11091218, 16492764

Receptor: CSF3R